S-adenosyl-L-methionine biosynthesis in Desulfoscipio geothermicus DSM 3669

Class: Amino-acid biosynthesis. Proteins placed by automatic annotation (unreviewed entries).

Sub-pathway: S-adenosyl-L-methionine from L-methionine
Step 1 of 1: methionine adenosyltransferase (EC 2.5.1.6). Genes: metK (SAMN05660706_10972, A0A1I6DE44)
  L-methionine + ATP + H2O = S-adenosyl-L-methionine + phosphate + diphosphate [RHEA:21080]
